One subsystem of Photobacterium_phosphoreum_MAG_01__testmultiplegenomes_RAST_fbamodel_SEED_model (TheMEMOLab/SalmonMicrobialGenomeAtlas_SMGA), a genome-scale metabolic model of Photobacterium phosphoreum: 3 reactions and 3 genes.
The model file names no subsystems; reactions are grouped by the subsystem or pathway that their identifiers have in BiGG, VMH, KEGG or MetaCyc, so a group may be only a fragment of its pathway.

- Sedoheptulose 1,7-bisphosphate <-> Glycerone-phosphate + D-Erythrose4-phosphate in the cytosol_0. Sedoheptulose 1,7-bisphosphate D-glyceraldehyde-3-phosphate-lyase (EC 4.1.2.-, 4.1.2.13), encoded by Photobacterium_phosphoreum_MAG_01__testmultiplegenomes.RAST.CDS.330.
- D-fructose-6-phosphate + Glyceraldehyde3-phosphate <-> D-Xylulose5-phosphate + D-Erythrose4-phosphate in the cytosol_0. D Fructose 6 phosphate D glyceraldehyde 3 phosphate glycolaldehyde transferase (EC 2.2.1.1), encoded by Photobacterium_phosphoreum_MAG_01__testmultiplegenomes.RAST.CDS.775.
- ATP + D-Ribulose5-phosphate -> ADP + H+ + D-Ribulose 1,5-bisphosphate in the cytosol_0. ATP:D-ribulose-5-phosphate 1-phosphotransferase (EC 2.7.1.19), encoded by Photobacterium_phosphoreum_MAG_01__testmultiplegenomes.RAST.CDS.227.

Genes: Photobacterium_phosphoreum_MAG_01__testmultiplegenomes.RAST.CDS.330, Photobacterium_phosphoreum_MAG_01__testmultiplegenomes.RAST.CDS.775, Photobacterium_phosphoreum_MAG_01__testmultiplegenomes.RAST.CDS.227

Subsystem: Carbon fixation in photosynthetic organisms